Organism: Brassica rapa
Source: MapMan bin assignment (PLAZA 5.0)

Genes assigned to this bin (3):
- BraA09t37826Z
- BraA06t27466Z
- BraA02t08003Z

MapMan bin: Lipid metabolism > fatty acid biosynthesis > plastidial fatty acid synthase (ptFAS) system > ketoacyl-ACP synthase (ptKAS) activities > ketoacyl-ACP synthase I
Identifier: 5.1.4.2.1
Parent bin: Lipid metabolism > fatty acid biosynthesis > plastidial fatty acid synthase (ptFAS) system > ketoacyl-ACP synthase (ptKAS) activities
